# Other glycan degradation - Gluconobacter thailandicus
KEGG pathway gti00511
Organism: Gluconobacter thailandicus (Prokaryotes > Bacteria > Alphaproteobacteria > Gluconobacter)
Derived from the reference map by orthology, which does not show that the pathway is active here.
Class: Metabolism > Glycan biosynthesis and metabolism

## Genes
- FXF46_07795: family 20 glycosylhydrolase [K12373; EC 3.2.1.52]
